Peptide metabolism in Streptococcus oralis subsp tigurinus 2425
Subsystem of AGORA2 Streptococcus oralis subsp tigurinus 2425, a genome-scale metabolic model of Streptococcus oralis subsp tigurinus 2425, version 2.01. It holds 18 reactions and 2 genes.

reaction | equation | compartment | EC | gene rule | PMID
Hydrolysis of L-alanyl-L-aspartate | L-alanyl-L-aspartate + H2O <-> L-alanine + L-aspartate | cytosol | 3.4.11.23 | L697_RS15270 or L697_RS10755 | -
Hydrolysis of L-alanyl-L-glutamine | L-alanyl-L-glutamine + H2O <-> L-alanine + L-glutamine | cytosol | 3.4.11.23 | L697_RS15270 or L697_RS10755 | -
Hydrolysis of L-alanyl-L-glutamate | L-alanyl-L-glutamate + H2O <-> L-alanine + L-glutamate | cytosol | 3.4.11.23 | L697_RS15270 or L697_RS10755 | -
Hydrolysis of L-alanylglycine | L-alanylglycine + H2O <-> L-alanine + Glycine | cytosol | 3.4.11.23 | L697_RS15270 or L697_RS10755 | -
Hydrolysis of L-alanyl-L-histidine | L-alanyl-L-histidine + H2O <-> L-alanine + L-histidine | cytosol | 3.4.11.23 | L697_RS15270 or L697_RS10755 | -
Hydrolysis of L-alanyl-L-leucine | L-alanyl-L-leucine + H2O <-> L-alanine + L-leucine | cytosol | 3.4.11.23 | L697_RS15270 or L697_RS10755 | -
Hydrolysis of L-alanyl-L-threonine | L-alanyl-L-threonine + H2O <-> L-alanine + L-threonine | cytosol | 3.4.11.23 | L697_RS15270 or L697_RS10755 | -
Hydrolysis of L-methionyl-L-alanine | H2O + L-methionyl-L-alanine <-> L-alanine + L-methionine | cytosol | 3.4.11.23 | L697_RS15270 or L697_RS10755 | -
Hydrolysis of Glycyl-L-methionine | Glycyl-L-methionine + H2O <-> Glycine + L-methionine | cytosol | 3.4.11.23 | L697_RS15270 or L697_RS10755 | -
Hydrolysis of Glycyl-L-asparagine | Glycyl-L-asparagine + H2O <-> L-asparagine + Glycine | cytosol | 3.4.11.23 | L697_RS15270 or L697_RS10755 | -
Hydrolysis of Glycyl-L-aspartate | Glycyl-L-aspartate + H2O <-> L-aspartate + Glycine | cytosol | 3.4.11.23 | L697_RS15270 or L697_RS10755 | -
Hydrolysis of Glycyl-L-glutamine | Glycyl-L-glutamine + H2O <-> L-glutamine + Glycine | cytosol | 3.4.11.23 | L697_RS15270 or L697_RS10755 | -
Hydrolysis of Glycyl-L-glutamate | Glycyl-L-glutamate + H2O <-> L-glutamate + Glycine | cytosol | 3.4.11.23 | L697_RS15270 or L697_RS10755 | -
Hydrolysis of Glycylleucine | Glycylleucine + H2O <-> Glycine + L-leucine | cytosol | 3.4.11.2 | L697_RS15270 or L697_RS10755 | -
Hydrolysis of Glycylphenylalanine | Glycylphenylalanine + H2O <-> Glycine + L-phenylalanine | cytosol | 3.4.11.2 | L697_RS15270 or L697_RS10755 | -
Hydrolysis of Prolylglycine | Glycylproline + H2O <-> Glycine + L-proline | cytosol | 3.4.13.18 | L697_RS15270 or L697_RS10755 | -
Hydrolysis of Glycyl-L-tyrosine | Glycyl-L-tyrosine + H2O <-> Glycine + L-tyrosine | cytosol | 3.4.11.23 | L697_RS15270 or L697_RS10755 | -
Gly-Cys aminopeptidase | Gly-Cys + H2O -> L-cysteine + Glycine | cytosol | - | L697_RS15270 or L697_RS10755 | -

Genes: L697_RS15270, L697_RS10755